MapMan bin: Photosynthesis > photophosphorylation > photosystem II > photosynthetic acclimation > non-photochemical quenching (NPQ) > qE/qZ-type quenching > regulatory protein (FLAP1)
Species: Aegilops tauschii
Database: MapMan bin assignment (PLAZA 5.0)
Identifier: 1.1.1.5.3.1.4
Parent bin: Photosynthesis > photophosphorylation > photosystem II > photosynthetic acclimation > non-photochemical quenching (NPQ) > qE/qZ-type quenching

Genes assigned to this bin (3):
- AET4Gv20067300
- AET7Gv20784600
- AET7Gv21228200
